Pyridoxine 5'-phosphate biosynthesis in Paenacidovorax monticola

Class: Cofactor biosynthesis. Proteins placed by automatic annotation (unreviewed entries).

Sub-pathway: pyridoxine 5'-phosphate from D-erythrose 4-phosphate
Step 3 of 5: phosphoserine transaminase (EC 2.6.1.52). Genes: serC (H9L24_06865, A0A7H0HJ27)
  4-(phosphooxy)-L-threonine + 2-oxoglutarate = (R)-3-hydroxy-2-oxo-4-phosphooxybutanoate + L-glutamate [RHEA:16573]
  O-phospho-L-serine + 2-oxoglutarate = 3-phosphooxypyruvate + L-glutamate [RHEA:14329]
Step 5 of 5: pyridoxine 5'-phosphate synthase (EC 2.6.99.2). Genes: pdxJ (H9L24_09590, A0A7H0HKA3)
  3-amino-2-oxopropyl phosphate + 1-deoxy-D-xylulose 5-phosphate = pyridoxine 5'-phosphate + phosphate + 2 H2O + H(+) [RHEA:15265]
